Glycolysis in Leptospira broomii serovar Hurstbridge str. 5399

Class: Carbohydrate degradation. Proteins placed by automatic annotation (unreviewed entries).

Sub-pathway: D-glyceraldehyde 3-phosphate and glycerone phosphate from D-glucose
Step 2 of 4: glucose-6-phosphate isomerase (EC 5.3.1.9). Genes: pgi (LEP1GSC050_2723, T0GEW1)
  alpha-D-glucose 6-phosphate = beta-D-fructose 6-phosphate [RHEA:11816]
Step 3 of 4: 6-phosphofructokinase (EC 2.7.1.11); diphosphate--fructose-6-phosphate 1-phosphotransferase (EC 2.7.1.90). Genes: pfkA (LEP1GSC050_0298, T0F675)
  beta-D-fructose 6-phosphate + ATP = beta-D-fructose 1,6-bisphosphate + ADP + H(+) [RHEA:16109]
  beta-D-fructose 6-phosphate + diphosphate = beta-D-fructose 1,6-bisphosphate + phosphate + H(+) [RHEA:13613]

Sub-pathway: D-glyceraldehyde 3-phosphate from glycerone phosphate
Step 1 of 1: triose-phosphate isomerase (EC 5.3.1.1). Genes: tpiA (LEP1GSC050_0927, T0F7N6)
  D-glyceraldehyde 3-phosphate = dihydroxyacetone phosphate [RHEA:18585]

Sub-pathway: pyruvate from D-glyceraldehyde 3-phosphate
Step 2 of 5: phosphoglycerate kinase (EC 2.7.2.3). Genes: pgk (LEP1GSC050_0928, T0FGH6)
  (2R)-3-phosphoglycerate + ATP = (2R)-3-phospho-glyceroyl phosphate + ADP [RHEA:14801]
Step 3 of 5: phosphoglycerate mutase (2,3-diphosphoglycerate-dependent) (EC 5.4.2.11); phosphoglycerate mutase (2,3-diphosphoglycerate-independent) (EC 5.4.2.12). Genes: gpmI (LEP1GSC050_3028, T0FD20)
  (2R)-2-phosphoglycerate = (2R)-3-phosphoglycerate [RHEA:15901]
Step 4 of 5: phosphopyruvate hydratase (EC 4.2.1.11). Genes: eno (LEP1GSC050_1552, T0F711)
  (2R)-2-phosphoglycerate = phosphoenolpyruvate + H2O [RHEA:10164]
Step 5 of 5: pyruvate kinase (EC 2.7.1.40). Genes: pyk_2 (LEP1GSC050_2223, T0FD58), pyk_1 (LEP1GSC050_0355, T0FF69)
  pyruvate + ATP = phosphoenolpyruvate + ADP + H(+) [RHEA:18157]
